# Starch and sucrose metabolism - Neodiprion virginianus
KEGG pathway nvg00500
Organism: Neodiprion virginianus (Eukaryotes > Animals > Insects > Hymenoptera)
The steps and any description are KEGG's general ones. This genome's genes are matched to them by orthology.
Only part of this genome's gene assignments is listed here.
Class: Metabolism > Carbohydrate metabolism

Glycogen degradation, glycogen => glucose-6P (module M00855, complete in this genome):
Step 1: Starch => D-Glucose 1-phosphate. Starch + Orthophosphate <=> Amylose + D-Glucose 1-phosphate (R02111, EC 2.4.1.1). Catalysed by glycogen phosphorylase: Glyp (124297241); glycogen debranching enzyme: 124303284.
Step 2: D-Glucose 1-phosphate <=> D-Glucose 6-phosphate (R08639, EC 5.4.2.2). Catalysed by phosphoglucomutase: Pgm1 (124310204).

Glycogen biosynthesis, glucose-1P => glycogen/starch (module M00854, partly present):
Step 1: D-Glucose 1-phosphate => UDP-glucose. UTP + D-Glucose 1-phosphate <=> Diphosphate + UDP-glucose (R00289, EC 2.7.7.9). Catalysed by UTP--glucose-1-phosphate uridylyltransferase: UGP (124303018).
Step 2: UDP-glucose => Amylose. UDP-glucose + Amylose <=> UDP + Amylose (R00292, EC 2.4.1.11). Catalysed by glycogen synthase: GlyS (124303420).
Step 3: From the substrate of step 1: D-Glucose 1-phosphate => ADP-glucose. Reaction R00948.
Step 4: ADP-glucose => Amylose. Reaction R02421.
Step 5: Amylose <=> Starch (R02110, EC 2.4.1.18). Catalysed by 1,4-alpha-glucan branching enzyme: AGBE (124306334).

Further reactions:
* D-Glucose => D-Glucose 6-phosphate. ATP + D-Glucose <=> ADP + D-Glucose 6-phosphate (R00299, EC 2.7.1.1). Catalysed by hexokinase: 124303044, Hex-A (124306710).
* D-Glucose 6-phosphate => D-Glucose. D-Glucose 6-phosphate + H2O <=> D-Glucose + Orthophosphate (R00303, EC 3.1.3.9). Catalysed by glucose-6-phosphatase: 124302402.
* D-Glucose 6-phosphate <=> D-Fructose 6-phosphate (R00771, EC 5.3.1.9). Catalysed by glucose-6-phosphate isomerase: Pgi (124301396).
* UDP-glucose + D-Glucose 6-phosphate => alpha,alpha'-Trehalose 6-phosphate. UDP-glucose + alpha-D-Glucose 6-phosphate <=> UDP + alpha,alpha'-Trehalose 6-phosphate (R02737, EC 2.4.1.15). Catalysed by trehalose 6-phosphate synthase/phosphatase: Tps1 (124301480).
* alpha,alpha'-Trehalose 6-phosphate => alpha,alpha-Trehalose. alpha,alpha'-Trehalose 6-phosphate + H2O <=> alpha,alpha-Trehalose + Orthophosphate (R02778, EC 3.1.3.12). Catalysed by trehalose 6-phosphate synthase/phosphatase: Tps1.
* Starch <=> Dextrin + Maltose (R02112, EC 3.2.1.1). Catalysed by alpha-amylase: 124303567, 124303568.
* Maltose => D-Glucose. Maltose + H2O <=> 2 D-Glucose (R00028, EC 3.2.1.20). Catalysed by alpha-glucosidase: 124297290, 124297887, 124297888; lysosomal alpha-glucosidase: 124308733.
* Maltodextrin => Maltose. Maltodextrin + H2O <=> Maltose (R11262, EC 3.2.1.1). Catalysed by alpha-amylase: 124303567, 124303568.
* Sucrose => D-Glucose + D-Fructose. Sucrose + H2O <=> D-Fructose + D-Glucose (R00801, EC 3.2.1.20). Catalysed by alpha-glucosidase: 124297290, 124297887, 124297888; lysosomal alpha-glucosidase: 124308733.
* D-Fructose => D-Fructose 6-phosphate. ATP + D-Fructose <=> ADP + D-Fructose 6-phosphate (R00760, EC 2.7.1.1). Catalysed by hexokinase: 124303044, Hex-A.

Other genes on the map:
* Pgm2a (124300067): phosphoglucomutase / phosphopentomutase [K15779; EC 5.4.2.2, 5.4.2.7]

Modules complete in this genome:
* Glycogen degradation, glycogen => glucose-6P (M00855)
